Drug metabolism - other enzymes in unclassified Mitsuokella (metagenomic species pangenome msp_1326)
Subsystem of Gut microbiome atlas model msp_1326, a genome-scale metabolic model of unclassified Mitsuokella (metagenomic species pangenome msp_1326). It holds 7 reactions.
The model file names no subsystems; reactions are grouped by the subsystem or pathway that their identifiers have in BiGG, VMH, KEGG or MetaCyc, so a group may be only a fragment of its pathway.

- NH3 + Doxifluridine -> H2O + H+ + 5'-Deoxy-5-fluorocytidine in the cytosol. 5'-deoxy-5-fluorocytidine aminohydrolase (EC 3.5.4.5), no gene assigned.
- ATP + 5-Fluorouridine <-> ADP + 5-Fluorouridine monophosphate in the cytosol. ATP:5-fluorouridine 5'-phosphotransferase (EC 2.7.1.48), no gene assigned.
- PRPP + Mercaptopurine <-> PPi + 6-Thioinosine 5'-monophosphate in the cytosol. 6-thioinosine 5'-monophosphate:diphosphate (EC 2.4.2.8), no gene assigned.
- H2O + NAD + 6-Thioinosine 5'-monophosphate <-> NADH + H+ + 6-Thioxanthine 5'-monophosphate in the cytosol. 6-thioinosine 5'-monophosphate:NAD+ oxidoreductase (EC 1.1.1.205), no gene assigned.
- PRPP + 6-Methylmercaptopurine -> PPi + 6-Methylthioinosine-5'-monophosphate in the cytosol. 6-methylthiopurine 5'-monophosphate ribonucleotide:diphosphate (EC 2.4.2.8), no gene assigned.
- PRPP + Thioguanine <-> PPi + 6-Thioguanosine monophosphate in the cytosol. 6-thioguanosine monophosphate:diphosphate (EC 2.4.2.8), no gene assigned.
- PPi + AMP + L-Glutamate + H+ + 6-Thioguanosine monophosphate -> H2O + ATP + L-Glutamine + 6-Thioxanthine 5'-monophosphate in the cytosol. 6-thioxanthine 5'-monophosphate:L-glutamine amido-ligase (EC 6.3.5.2), no gene assigned.